# Leptotrichia sp. SK-5

Carbohydrate-active enzymes of this genome, by CAZy family (locus or protein name [GenBank protein]).
Taxonomy ID: 3075818
Lineage: cellular organisms; Bacteria; Fusobacteriati; Fusobacteriota; Fusobacteriia; Fusobacteriales; Leptotrichiaceae; Leptotrichia; unclassified Leptotrichia
Glycoside Hydrolases (GH) in 20 proteins; GlycosylTransferases (GT) in 36 proteins; Carbohydrate Esterases (CE) in 3 proteins; Carbohydrate-Binding Modules (CBM) in 1 proteins

GH1
  NKLPT_23940 [BET08886.1]
  NKLPT_01950 [BET06687.1]
  NKLPT_12610 [BET07753.1]
GH4
  NKLPT_16200 [BET08112.1]
GH13
  NKLPT_04960 [BET06988.1]
  NKLPT_09140 (TreC) [BET07406.1]
  NKLPT_09730 [BET07465.1]
  NKLPT_16190 [BET08111.1]
  NKLPT_02630 [BET06755.1]
GH16
  NKLPT_02550 [BET06747.1]
GH25
  NKLPT_03240 [BET06816.1]
GH32
  NKLPT_17690 [BET08261.1]
GH57
  NKLPT_21870 [BET08679.1]
GH77
  NKLPT_16400 (MalQ) [BET08132.1]
GH108
  NKLPT_11570 [BET07649.1]
  NKLPT_06730 [BET07165.1]
  NKLPT_04520 [BET06944.1]
GH135
  NKLPT_20590 [BET08551.1]
GHnc
  NKLPT_21670 [BET08659.1]
GT2
  NKLPT_23480 (fragment) [BET08840.1]
  NKLPT_23470 (fragment) [BET08839.1]
  NKLPT_09960 [BET07488.1]
  NKLPT_23220 [BET08814.1]
  NKLPT_06100 [BET07102.1]
  NKLPT_06440 [BET07136.1]
  NKLPT_23260 [BET08818.1]
  NKLPT_23140 [BET08806.1]
GT2+GT2
  NKLPT_00560 [BET06548.1]
GT4
  NKLPT_13220 [BET07814.1]
  NKLPT_03120 [BET06804.1]
  NKLPT_23410 [BET08833.1]
  NKLPT_00530 [BET06545.1]
  NKLPT_13170 [BET07809.1]
  NKLPT_23390 [BET08831.1]
  NKLPT_23170 [BET08809.1]
  NKLPT_23400 [BET08832.1]
  NKLPT_03110 [BET06803.1]
  NKLPT_23180 [BET08810.1]
  NKLPT_23160 [BET08808.1]
GT5
  NKLPT_20320 (GlgA) [BET08524.1]
GT9
  NKLPT_00540 [BET06546.1]
  NKLPT_00550 [BET06547.1]
  NKLPT_00500 [BET06542.1]
  NKLPT_23710 [BET08863.1]
GT19
  NKLPT_13400 (LpxB) [BET07832.1]
GT28
  NKLPT_02010 (MurG) [BET06693.1]
GT30
  NKLPT_17290 [BET08221.1]
GT32
  NKLPT_00520 [BET06544.1]
  NKLPT_06420 [BET07134.1]
GT35
  NKLPT_20920 (GlgP) [BET08584.1]
  NKLPT_08040 [BET07296.1]
GT51
  NKLPT_12030 [BET07695.1]
GT119
  NKLPT_02000 (SpovE) [BET06692.1]
  NKLPT_06600 (RodA) [BET07152.1]
GT134
  NKLPT_06390 [BET07131.1]
CE4
  NKLPT_21680 [BET08660.1]
CE9
  NKLPT_02600 (NagA) [BET06752.1]
CE11
  NKLPT_13360 (LpxC) [BET07828.1]
CBM34+GH13
  NKLPT_11710 [BET07663.1]